MapMan bin: Protein translocation > mitochondrion > inner mitochondrion membrane TIM22 insertion system > component Tim10
Species: Saccharum spontaneum
Database: MapMan bin assignment (PLAZA 5.0)
Identifier: 23.2.4.4
Parent bin: Protein translocation > mitochondrion > inner mitochondrion membrane TIM22 insertion system

Genes assigned to this bin (3):
- Sspon.01G0031560-1A
- Sspon.01G0031560-2B
- Sspon.02G0021650-2B
